Organism: Mixta intestinalis. Proteins placed by automatic annotation (unreviewed entries).

Sub-pathway: (S)-dihydroorotate from bicarbonate
Step 1 of 3: carbamoyl-phosphate synthase (glutamine-hydrolyzing) (EC 6.3.5.5); glutaminase (EC 3.5.1.2). Genes: carA (C7M51_04335, A0A6P1Q6Z1)
  hydrogencarbonate + L-glutamine + 2 ATP + H2O = carbamoyl phosphate + L-glutamate + 2 ADP + phosphate + 2 H(+) [RHEA:18633]
  L-glutamine + H2O = L-glutamate + NH4(+) [RHEA:15889]
Step 1 of 3: carbamoyl-phosphate synthase (glutamine-hydrolyzing) (EC 6.3.5.5); carbamoyl-phosphate synthase (ammonia) (EC 6.3.4.16). Genes: carB (C7M51_04336, A0A6P1Q864)
  hydrogencarbonate + L-glutamine + 2 ATP + H2O = carbamoyl phosphate + L-glutamate + 2 ADP + phosphate + 2 H(+) [RHEA:18633]
  hydrogencarbonate + NH4(+) + 2 ATP = carbamoyl phosphate + 2 ADP + phosphate + 2 H(+) [RHEA:18029]
Step 2 of 3: aspartate carbamoyltransferase (EC 2.1.3.2). Genes: pyrB (C7M51_04087, A0A6P1Q3V0)
  carbamoyl phosphate + L-aspartate = N-carbamoyl-L-aspartate + phosphate + H(+) [RHEA:20013]
Step 3 of 3: dihydroorotase (EC 3.5.2.3). Genes: pyrC (C7M51_00872, A0A6P1PX30)
  (S)-dihydroorotate + H2O = N-carbamoyl-L-aspartate + H(+) [RHEA:24296]

Sub-pathway: orotate from (S)-dihydroorotate (quinone route)
Step 1 of 1: dihydroorotate dehydrogenase (quinone) (EC 1.3.5.2). Genes: pyrD (C7M51_00779, A0A6P1PVH3)
  (S)-dihydroorotate + a quinone = orotate + a quinol [RHEA:30187]

Sub-pathway: UMP from orotate
Step 1 of 2: orotate phosphoribosyltransferase (EC 2.4.2.10). Genes: pyrE (C7M51_03407, A0A6P1Q254)
  orotidine 5'-phosphate + diphosphate = orotate + 5-phospho-alpha-D-ribose 1-diphosphate [RHEA:10380]
Step 2 of 2: orotidine-5'-phosphate decarboxylase (EC 4.1.1.23). Genes: pyrF (C7M51_01415, A0A6P1PYF1)
  orotidine 5'-phosphate + H(+) = UMP + CO2 [RHEA:11596]

Pathway: UMP biosynthesis via de novo pathway (pyrimidine metabolism) in Mixta intestinalis.
